Galactose metabolism in Mycobacterium brisbanense JCM15654
Subsystem of EMBL GEMs Mycobacterium brisbanense JCM15654, a genome-scale metabolic model of Mycobacterium brisbanense JCM15654. It holds 3 reactions and 1 gene.
The model file names no subsystems; reactions are grouped by the subsystem or pathway that their identifiers have in BiGG, VMH, KEGG or MetaCyc, so a group may be only a fragment of its pathway.

1. Galactose 1 phosphate uridylyltransferase, EC 2.7.7.64
   Alpha-D-Galactose 1-phosphate + H+ + UTP ⇌ Diphosphate + UDPgalactose  (cytosol)

2. Beta-glucuronidase (tryptophanyl)
   H2O + Tryptophanyl-beta-D-glucuronide → D-Glucuronate + H+ + L-Tryptophan  (cytosol)
   Genes: WP_062828329.1

3. Glucuronosyltransferase (tryptophanyl)
   L-Tryptophan + UDP-D-glucuronate ⇌ UDP + Tryptophanyl-beta-D-glucuronide  (cytosol)